# 476127 targets

Organism: Arabidopsis lyrata
Source: PlantRegMap
Method: promoter scan with the factor's binding motif, no further support

Genes with the motif in their promoter (185):
311616, 311681, 312395, 315473, 316499, 317881, 320841, 320998, 322009, 323655, 326334, 326886, 327556, 328921, 330600, 333419, 339747, 346994, 347231, 348000, 348673, 353194, 357577, 359089, 470090,
470450, 471236, 471403, 471461, 471506, 471748, 471968, 472324, 472924, 473465, 475030, 475156, 475945, 476003, 476218, 477346, 477400, 478393, 478482, 478575, 479868, 480667, 480940, 481168, 481550,
482185, 482248, 482479, 482707, 482922, 483035, 483509, 483863, 484297, 484546, 484572, 484577, 484797, 485383, 485566, 485602, 487053, 487699, 487785, 488124, 488243, 488494, 488524, 489312, 489814,
490157, 490324, 490673, 490677, 491571, 491985, 492014, 492072, 492111, 493323, 493768, 494245, 494257, 494326, 494440, 494502, 494559, 494588, 496006, 496383, 497301, 497343, 887477, 888200, 888992,
891548, 891858, 891928, 892225, 895326, 895409, 897037, 897090, 913384, 914263, 914939, 915837, 915870, 915903, 919305, 919647, 920027, 920224, 920476, 922224, 922251, 922482, 923386, 923630, 923884,
923979, 924257, 924531, 924544, 924663, 924676, 924698, 925254, 925747, 925760, 926295, 926520, 927054, 927120, 927204, 928300, 931066, 931920, 932049, 932068, 933817, 933821, 933836, 934439, 934969,
935061, 935674, 935811, 936100, 936381, 936745, 937469, 938080, 938626, 938638, 938718, 938721, 939381, 939389, 939927, 941373, 941503, 941820, 942562, 942987, 943214, 945051, 945448, 945513, 946862,
946863, 947587, 947796, 947862, 948276, 949485, 950610, 951689, 951804, 952594
